Organism: Agarilytica rhodophyticola 017, genome GCF_002157225.2 (Gammaproteobacteria); 8 of 9 orthologous groups of one pathway present.

- SecA, Preprotein translocase subunit SecA (COG0653): BVC89_RS09590 (WP_086930985.1, 911 aa)
- SecB, Preprotein translocase subunit SecB (COG1952): BVC89_RS03285 (WP_086929834.1, 170 aa)
- SecE, Preprotein translocase subunit SecE (COG0690): BVC89_RS21780 (WP_086933230.1, 123 aa)
- SecG, Protein translocase subunit SecG (COG1314): BVC89_RS08615 (WP_086930801.1, 130 aa)
- SecY, Preprotein translocase subunit SecY (COG0201): BVC89_RS21445 (WP_086933166.1, 446 aa)
- Srp, Signal recognition particle GTPase Srp/Ffh (COG0541): BVC89_RS19300 (WP_086932765.1, 464 aa)
- FtsY, Signal recognition particle GTPase FtsY (COG0552): BVC89_RS26385 (WP_086934079.1, 344 aa)
- YidC, Membrane protein insertase Oxa1/YidC/SpoIIIJ (COG0706): BVC89_RS00025 (WP_086929259.1, 562 aa)
Not found in this genome: Oxa1 (COG1422)

Pathway or system: Sec pathway.
